Tetrahydrofolate biosynthesis in Thermaerobacter marianensis DSM 12885

Class: Cofactor biosynthesis. Proteins placed by automatic annotation (unreviewed entries).

Sub-pathway: 2-amino-4-hydroxy-6-hydroxymethyl-7,8-dihydropteridine diphosphate from 7,8-dihydroneopterin triphosphate
Step 4 of 4: 2-amino-4-hydroxy-6-hydroxymethyldihydropteridine diphosphokinase (EC 2.7.6.3). Genes: Tmar_0139 (E6SLJ7)
  6-hydroxymethyl-7,8-dihydropterin + ATP = (7,8-dihydropterin-6-yl)methyl diphosphate + AMP + H(+) [RHEA:11412]

Sub-pathway: 7,8-dihydrofolate from 2-amino-4-hydroxy-6-hydroxymethyl-7,8-dihydropteridine diphosphate and 4-aminobenzoate
Step 1 of 2: dihydropteroate synthase (EC 2.5.1.15). Genes: Tmar_0431 (E6SGK6)
  (7,8-dihydropterin-6-yl)methyl diphosphate + 4-aminobenzoate = 7,8-dihydropteroate + diphosphate [RHEA:19949]
Step 1 of 2: dihydropteroate synthase (EC 2.5.1.15); dihydroneopterin aldolase (EC 4.1.2.25). Genes: Tmar_0138 (E6SLJ6)
  (7,8-dihydropterin-6-yl)methyl diphosphate + 4-aminobenzoate = 7,8-dihydropteroate + diphosphate [RHEA:19949]
  7,8-dihydroneopterin = 6-hydroxymethyl-7,8-dihydropterin + glycolaldehyde [RHEA:10540]
